Organism: Paenibacillus hemerocallicola. Proteins placed by automatic annotation (unreviewed entries).

Sub-pathway: L-seryl-tRNA(Sec) from L-serine and tRNA(Sec)
Step 1 of 1: serine--tRNA ligase (EC 6.1.1.11). Genes: serS (FE784_13750, A0A5C4TBF6)
  tRNA(Ser) + L-serine + ATP = L-seryl-tRNA(Ser) + AMP + diphosphate + H(+) [RHEA:12292]
  tRNA(Sec) + L-serine + ATP = L-seryl-tRNA(Sec) + AMP + diphosphate + H(+) [RHEA:42580]
Step 1 of 1: serine--tRNA ligase (EC 6.1.1.11). Genes: serS (FE784_18700, A0A5C4T8F4)
  tRNA(Sec) + L-serine + ATP = L-seryl-tRNA(Sec) + AMP + diphosphate + H(+) [RHEA:42580]
  tRNA(Ser) + L-serine + ATP = L-seryl-tRNA(Ser) + AMP + diphosphate + H(+) [RHEA:12292]

Pathway: selenocysteinyl-tRNA(Sec) biosynthesis (aminoacyl-trna biosynthesis) in Paenibacillus hemerocallicola.
